A KEGG organism pathway
Organism: Chromobacterium sp. ATCC 53434 (Prokaryotes > Bacteria > Betaproteobacteria > Chromobacterium)
Genes are placed on KEGG's reference pathway by orthology. The organism may not use every step.

Genes
- CXB49_05600: peptidylprolyl isomerase [K03767; EC 5.2.1.8]

The pathway described above: Viral life cycle - HIV-1 - Chromobacterium sp. ATCC 53434
KEGG pathway chro03250
Class: Genetic Information Processing > Information processing in viruses
